Organism: Pisolithus tinctorius Marx 270. Proteins placed by automatic annotation (unreviewed entries).

Member: pyridoxal 5'-phosphate synthase (glutamine hydrolyzing) (EC 4.3.3.6). Genes: M404DRAFT_1008289 (A0A0C3N051)
  aldehydo-D-ribose 5-phosphate + D-glyceraldehyde 3-phosphate + L-glutamine = pyridoxal 5'-phosphate + L-glutamate + phosphate + 3 H2O + H(+) [RHEA:31507]

Pathway: pyridoxal 5'-phosphate biosynthesis (cofactor biosynthesis) in Pisolithus tinctorius Marx 270.
